EMBL GEMs Micrococcus lylae NBRC 15355: Central Metabolism
Organism: Micrococcus lylae NBRC 15355
3 reactions and 4 genes.
The model file names no subsystems; reactions are grouped by the subsystem or pathway that their identifiers have in BiGG, VMH, KEGG or MetaCyc, so a group may be only a fragment of its pathway.

- Butanoyl-CoA <=> Isobutyryl-CoA in the cytosol. Isobutyryl-CoA mutase (EC 5.4.99.13), no gene assigned.
- Myo-Inositol + NAD+ => H+ + NADH + 2-Inosose in the cytosol. Inositol 2-dehydrogenase (EC 1.1.1.18), encoded by WP_067190988.1 or WP_067190994.1.
- Acetoacetate + Succinyl-CoA => Acetoacetyl-CoA + Succinate in the cytosol. 3-oxoacid CoA-transferase (Succinyl-CoA: acetoacetate) (EC 2.8.3.5), encoded by WP_067190904.1 and WP_067190906.1.

Genes: WP_067190988.1, WP_067190994.1, WP_067190904.1, WP_067190906.1